Coenzyme A biosynthesis in Pusillimonas noertemannii

Class: Cofactor biosynthesis. Proteins placed by automatic annotation (unreviewed entries).

Sub-pathway: CoA from (R)-pantothenate
Step 1 of 5: pantothenate kinase (EC 2.7.1.33). Genes: C7440_3355 (A0A2U1CIN1)
  (R)-pantothenate + ATP = (R)-4'-phosphopantothenate + ADP + H(+) [RHEA:16373]
Step 3 of 5: phosphopantothenoylcysteine decarboxylase (EC 4.1.1.36); phosphopantothenate--cysteine ligase (CTP) (EC 6.3.2.5). Genes: coaBC (C7440_3260, A0A2U1CJB2)
  N-[(R)-4-phosphopantothenoyl]-L-cysteine + H(+) = (R)-4'-phosphopantetheine + CO2 [RHEA:16793]
  (R)-4'-phosphopantothenate + L-cysteine + CTP = N-[(R)-4-phosphopantothenoyl]-L-cysteine + CMP + diphosphate + H(+) [RHEA:19397]
Step 4 of 5: pantetheine-phosphate adenylyltransferase (EC 2.7.7.3). Genes: coaD (C7440_1475, A0A2U1CLU2)
  (R)-4'-phosphopantetheine + ATP + H(+) = 3'-dephospho-CoA + diphosphate [RHEA:19801]
Step 5 of 5: dephospho-CoA kinase (EC 2.7.1.24). Genes: coaE (C7440_1917, A0A2U1CN26)
  3'-dephospho-CoA + ATP = ADP + CoA + H(+) [RHEA:18245]
